L-lysine degradation via saccharopine pathway in Sulfitobacter guttiformis

Class: Amino-acid degradation. Proteins placed by automatic annotation (unreviewed entries).

Sub-pathway: glutaryl-CoA from L-lysine
Step 6 of 6: dihydrolipoyllysine-residue succinyltransferase (EC 2.3.1.61). Genes: C8N30_2432 (A0A420DUD8)
  N(6)-[(R)-dihydrolipoyl]-L-lysyl-[protein] + succinyl-CoA = N(6)-[(R)-S(8)-succinyldihydrolipoyl]-L-lysyl-[protein] + CoA [RHEA:15213]
